Peptidoglycan recycling in Ectopseudomonas oleovorans

Class: Cell wall biogenesis. Proteins placed by automatic annotation (unreviewed entries).

Member: anhydro-N-acetylmuramic acid kinase (EC 2.7.1.170). Genes: anmK (DBO86_22220, A0A2T5PGS8)
  1,6-anhydro-N-acetyl-beta-muramate + ATP + H2O = N-acetyl-D-muramate 6-phosphate + ADP + H(+) [RHEA:24952]
Member: UDP-N-acetylmuramate L-alanyl-gamma-D-glutamyl-meso-2,6-diaminoheptanedioate ligase (EC 6.3.2.45). Genes: mpl (DBO86_14555, A0A2T5PKY3)
  UDP-N-acetyl-alpha-D-muramate + L-alanyl-gamma-D-glutamyl-meso-2,6-diaminopimelate + ATP = UDP-N-acetyl-alpha-D-muramoyl-L-alanyl-gamma-D-glutamyl-meso-2,6-diaminopimelate + ADP + phosphate + H(+) [RHEA:29563]
Other members. Genes: nagZ (DBO86_03185, A0A2T5PRX5)
